Alternate Carbon Metabolism in Psychroflexus halocasei DSM 23581
Subsystem of EMBL GEMs Psychroflexus halocasei DSM 23581, a genome-scale metabolic model of Psychroflexus halocasei DSM 23581. It holds 56 reactions and 31 genes.
The model file names no subsystems; reactions are grouped by the subsystem or pathway that their identifiers have in BiGG, VMH, KEGG or MetaCyc, so a group may be only a fragment of its pathway.

1. Arabinose-5-phosphate isomerase (A5PISO), EC 5.3.1.13
   D-Ribulose 5-phosphate ⇌ D-Arabinose 5-phosphate  (cytosol)
   Genes: WP_093244436.1

2. Alcohol dehydrogenase (glycerol) (ALCD19), EC 1.1.1.72
   D-Glyceraldehyde + H+ + Nicotinamide adenine dinucleotide - reduced ⇌ Glycerol + Nicotinamide adenine dinucleotide  (cytosol)

3. Allantoate amidohydrolase (ALLTAMH), EC 3.5.3.9
   Allantoate + 2 H+ + 2 H2O → CO2 + 2 Ammonium + (-)-Ureidoglycolate  (cytosol)

4. N-acetyl-D-mannosamine kinase (AMANK), EC 2.7.1.60
   N-Acetyl-D-mannosamine + ATP → N-Acetyl-D-mannosamine 6-phosphate + ADP + H+  (cytosol)

5. N-acetylmannosamine 6-phosphate epimerase (AMANAPEr), EC 5.1.3.9
   N-Acetyl-D-mannosamine 6-phosphate ⇌ N-Acetyl-D-glucosamine 6-phosphate  (cytosol)

6. L-fucose isomerase (ARABDI), EC 5.3.1.3
   D Arabinose ⇌ D-Ribulose  (cytosol)
   Genes: WP_093241782.1

7. Glycerol-3-phosphate dehydrogenase (NADP) (G3PD2), EC 1.1.1.94
   Glycerol 3-phosphate + Nicotinamide adenine dinucleotide phosphate ⇌ Dihydroxyacetone phosphate + H+ + Nicotinamide adenine dinucleotide phosphate - reduced  (cytosol)
   Genes: WP_093238779.1

8. Tagatose-bisphosphate aldolase (TGBPA), EC 4.1.2.40
   D-Tagatose 1,6-biphosphate ⇌ Dihydroxyacetone phosphate + Glyceraldehyde 3-phosphate  (cytosol)

9. Glucosamine-6-phosphate deaminase (G6PDA), EC 3.5.99.6
   D-Glucosamine 6-phosphate + H2O → D-Fructose 6-phosphate + Ammonium  (cytosol)
   Genes: WP_093245303.1

10. Mannose-6-phosphate isomerase (MAN6PI), EC 5.3.1.8
   D-Mannose 6-phosphate ⇌ D-Fructose 6-phosphate  (cytosol)
   Genes: WP_093239101.1

11. A-galactosidase (melibiose) (GALS3), EC 3.2.1.22
   H2O + Melibiose → D-Galactose + D-Glucose  (cytosol)
   Genes: WP_093239259.1

12. Galactokinase (GALKr), EC 2.7.1.6
   ATP + D-Galactose ⇌ ADP + Alpha-D-Galactose 1-phosphate + H+  (cytosol)

13. UDPglucose--hexose-1-phosphate uridylyltransferase (UGLT), EC 2.7.7.12
   Alpha-D-Galactose 1-phosphate + UDPglucose ⇌ D-Glucose 1-phosphate + UDPgalactose  (cytosol)

14. Phosphoglucomutase (PGMT), EC 5.4.2.5
   D-Glucose 1-phosphate ⇌ D-Glucose 6-phosphate  (cytosol)
   Genes: WP_093244139.1

15. Alpha,alpha-trehalose-phosphate synthase (UDP-forming) (TRE6PS), EC 2.4.1.15
   D-Glucose 6-phosphate + UDPglucose → H+ + Alpha,alpha'-Trehalose 6-phosphate + UDP  (cytosol)

16. Trehalose-6-phosphate hydrolase (TRE6PH), EC 3.2.1.93
   H2O + Alpha,alpha'-Trehalose 6-phosphate → D-Glucose 6-phosphate + D-Glucose  (cytosol)
   Genes: WP_093239256.1 or WP_093239262.1

17. UDPglucose 4-epimerase (UDPG4E), EC 5.1.3.2
   UDPglucose ⇌ UDPgalactose  (cytosol)
   Genes: WP_093239961.1 or WP_093245314.1

18. Galactitol-1-phosphate dehydrogenase (GLTPD), EC 1.1.1.251, 1.1.1.
   Galactitol 1-phosphate + Nicotinamide adenine dinucleotide ⇌ H+ + Nicotinamide adenine dinucleotide - reduced + D-Tagatose 6-phosphate  (cytosol)

19. Phosphofructokinase (PFK_2), EC 2.7.1.56
   ATP + D-Tagatose 6-phosphate → ADP + H+ + D-Tagatose 1,6-biphosphate  (cytosol)
   Genes: WP_093239253.1

20. Glycolate oxidase (GLYCTO4)
   2-Demethylmenaquinone 8 + Glycolate → 2-Demethylmenaquinol 8 + Glyoxylate  (cytosol)

21. Hydroxypyruvate isomerase (HPYRI), EC 5.3.1.22
   Hydroxypyruvate ⇌ 2-Hydroxy-3-oxopropanoate  (cytosol)

22. Tartronate semialdehyde reductase (TRSARr), EC 1.1.1.60
   2-Hydroxy-3-oxopropanoate + H+ + Nicotinamide adenine dinucleotide - reduced ⇌ (R)-Glycerate + Nicotinamide adenine dinucleotide  (cytosol)

23. Hydroxypyruvate reductase (NADH) (HPYRRx), EC 1.1.1.81
   H+ + Hydroxypyruvate + Nicotinamide adenine dinucleotide - reduced → (R)-Glycerate + Nicotinamide adenine dinucleotide  (cytosol)
   Genes: WP_093239849.1 or WP_093241432.1 or WP_093244322.1

24. Hydroxypyruvate reductase (NADPH) (HPYRRy), EC 1.1.1.81
   H+ + Hydroxypyruvate + Nicotinamide adenine dinucleotide phosphate - reduced → (R)-Glycerate + Nicotinamide adenine dinucleotide phosphate  (cytosol)
   Genes: WP_093239849.1

25. Lacaldehyde reductase (S-propane-1,2-diol forming) (LCARS), EC 1.1.1.77
   H+ + L-Lactaldehyde + Nicotinamide adenine dinucleotide - reduced ⇌ (S)-Propane-1,2-diol + Nicotinamide adenine dinucleotide  (cytosol)
   Genes: WP_093239229.1

26. Maltodextrin glucosidase (maltoheptaose) (MLTG5), EC 3.2.1.20
   H2O + Maltoheptaose → D-Glucose + Maltohexaose  (cytosol)
   Genes: WP_093239259.1

27. Maltodextrin glucosidase (maltohexaose) (MLTG4), EC 3.2.1.20
   H2O + Maltohexaose → D-Glucose + Maltopentaose  (cytosol)
   Genes: WP_093239259.1

28. Maltodextrin glucosidase (maltopentaose) (MLTG3), EC 3.2.1.74
   H2O + Maltopentaose → D-Glucose + Maltotetraose  (cytosol)
   Genes: WP_093239259.1

29. Maltodextrin glucosidase (maltotetraose) (MLTG2)
   H2O + Maltotetraose → D-Glucose + Maltotriose  (cytosol)
   Genes: WP_093239259.1 or WP_093239262.1

30. Maltodextrin glucosidase (maltotriose) (MLTG1), EC 3.2.1.20
   H2O + Maltotriose → D-Glucose + Maltose  (cytosol)
   Genes: WP_093239259.1 or WP_093239262.1

31. Maltose trehalose isomerase (MTI), EC 5.4.99.16
   Trehalose ⇌ Maltose  (cytosol)
   Genes: WP_093239262.1

32. Maltooligosyltrehalose synthase (maltotetraose) (MOTS1)
   Maltotetraose → Maltosyltrehalose  (cytosol)

33. Maltooligosyltrehalose trehalohydrolase (maltosyltrehalose) (MOTH1)
   H2O + Maltosyltrehalose → Maltose + Trehalose  (cytosol)
   Genes: WP_093239282.1

34. Maltooligosyltrehalose synthase (maltohexaose) (MOTS3)
   Maltohexaose → Maltotetraosyltrehalose  (cytosol)

35. Maltooligosyltrehalose trehalohydrolase (maltotetraosyltrehalose) (MOTH3)
   H2O + Maltotetraosyltrehalose → Maltotetraose + Trehalose  (cytosol)
   Genes: WP_093239282.1

36. Phenylacetate-CoA ligase (PACCOAL), EC 6.2.1.30
   ATP + Coenzyme A + Phenylacetic acid → AMP + Phenylacetyl-CoA + Diphosphate  (cytosol)
   Genes: WP_093244294.1

37. Ring 1,2-phenylacetyl-CoA epoxidase (NADPH) (PACCOAE)
   H+ + Nicotinamide adenine dinucleotide phosphate - reduced + O2 + Phenylacetyl-CoA → H2O + Nicotinamide adenine dinucleotide phosphate + Ring 1,2-epoxyphenylacetyl-CoA  (cytosol)

38. Ring 1,2-epoxyphenylacetyl-CoA isomerase (oxepin-CoA forming) (REPHACCOAI)
   Ring 1,2-epoxyphenylacetyl-CoA ⇌ 2-oxepin-2(3H)-ylideneacetyl-CoA  (cytosol)
   Genes: WP_093243801.1

39. Oxepin-CoA hydrolase/ 3-oxo-5,6-dehydrosuberyl-CoA semialdehyde dehydrogenase (NADP+) (OXCOAHDH)
   2-oxepin-2(3H)-ylideneacetyl-CoA + 2 H2O + Nicotinamide adenine dinucleotide phosphate → 3-oxo-5,6-dehydrosuberyl-CoA + 2 H+ + Nicotinamide adenine dinucleotide phosphate - reduced  (cytosol)
   Genes: WP_093243830.1

40. 3-oxo-5,6-dehydrosuberyl-CoA thiolase (OXDHCOAT), EC 2.3.1.223
   3-oxo-5,6-dehydrosuberyl-CoA + Coenzyme A → 2,3-dehydroadipyl-CoA + Acetyl-CoA  (cytosol)
   Genes: WP_093243801.1 and WP_093243818.1

41. 2,3-dehydroadipyl-CoA hydratase (DHACOAH), EC 4.2.1.17
   2,3-dehydroadipyl-CoA + H2O ⇌ (3S)-3-Hydroxyadipyl-CoA  (cytosol)

42. 3-hydroxyadipyl-CoA dehydrogenase (NAD+) (HADPCOADH3), EC 1.1.1.35
   (3S)-3-Hydroxyadipyl-CoA + Nicotinamide adenine dinucleotide ⇌ H+ + Nicotinamide adenine dinucleotide - reduced + 3-Oxoadipyl-CoA  (cytosol)

43. Phosphomannomutase (PMANM), EC 5.4.2.8
   D-Mannose 1-phosphate ⇌ D-Mannose 6-phosphate  (cytosol)
   Genes: WP_093240159.1 or WP_093242209.1

44. Phosphopentomutase 2 (deoxyribose) (PPM2), EC 5.4.2.7
   2-Deoxy-D-ribose 1-phosphate ⇌ 2-Deoxy-D-ribose 5-phosphate  (cytosol)

45. Deoxyribose-phosphate aldolase (DRPA), EC 4.1.2.4
   2-Deoxy-D-ribose 5-phosphate → Acetaldehyde + Glyceraldehyde 3-phosphate  (cytosol)
   Genes: WP_093239296.1

46. Aldehyde dehydrogenase (acetaldehyde, NAD) (ALDD2x), EC 1.2.1.5
   Acetaldehyde + H2O + Nicotinamide adenine dinucleotide → Acetate + 2 H+ + Nicotinamide adenine dinucleotide - reduced  (cytosol)
   Genes: WP_093238642.1 or WP_093239229.1

47. Acetate-CoA ligase (ADP-forming) (ACCOAL), EC 6.2.1.13
   ATP + Coenzyme A + Propionate (n-C3:0) → ADP + Phosphate + Propanoyl-CoA  (cytosol)
   Genes: WP_093241304.1

48. 2-methylcitrate synthase (MCITS), EC 2.3.3.5
   H2O + Oxaloacetate + Propanoyl-CoA → 2-Methylcitrate + Coenzyme A + H+  (cytosol)

49. 2-methylcitrate dehydratase (MCITD), EC 4.2.1.79
   2-Methylcitrate → Cis-2-Methylaconitate + H2O  (cytosol)

50. 2-methylisocitrate dehydratase (MICITDr), EC 4.2.1.99
   Cis-2-Methylaconitate + H2O ⇌ Methylisocitrate  (cytosol)
   Genes: WP_093241524.1

51. Methylisocitrate lyase (MCITL2), EC 4.1.3.30
   Methylisocitrate ⇌ Pyruvate + Succinate  (cytosol)

52. Propanoyl-CoA: succinate CoA-transferase (PPCSCT), EC 2.8.3.1
   Propanoyl-CoA + Succinate → Propionate (n-C3:0) + Succinyl-CoA  (cytosol)
   Genes: WP_093242024.1

53. Methylmalonyl-CoA mutase (MMM)
   Succinyl-CoA → (S)-Methylmalonyl-CoA  (cytosol)
   Genes: WP_093245761.1

54. Methylmalonyl-CoA decarboxylase (MMCD), EC 4.1.1.9
   H+ + (S)-Methylmalonyl-CoA → CO2 + Propanoyl-CoA  (cytosol)

55. Methylmalonyl-CoA epimerase (MME), EC 5.1.99.1
   (R)-Methylmalonyl-CoA ⇌ (S)-Methylmalonyl-CoA  (cytosol)
   Genes: WP_093240335.1 or WP_093244685.1

56. Methylmalonyl-CoA mutase (MMM2), EC 5.4.99.2
   Succinyl-CoA → (R)-Methylmalonyl-CoA  (cytosol)
   Genes: WP_093245761.1